MapMan bin: Solute transport > carrier-mediated transport > APC-type transporter superfamily > SulP-type transporter activities
Species: Solanum tuberosum
Database: MapMan bin assignment (Mercator4 v7, UniTato)
Identifier: 24.2.3.1
Parent bin: Solute transport > carrier-mediated transport > APC-type transporter superfamily
Child terms with annotated genes: Solute transport > carrier-mediated transport > APC-type transporter superfamily > SulP-type transporter activities > sulfate transporter *(SULTR) (16); 24 > 2 > 3 > 1 > 2 (2)

Solute transport > carrier-mediated transport > APC-type transporter superfamily > SulP-type transporter activities > sulfate transporter *(SULTR) (16):
- Soltu.DM.03G034860
- Soltu.DM.04G021850
- Soltu.DM.04G024880
- Soltu.DM.04G028940
- Soltu.DM.04G028950
- Soltu.DM.05G005020
- Soltu.DM.05G025300
- Soltu.DM.06G034550
- Soltu.DM.09G020160
- Soltu.DM.09G024940
- Soltu.DM.10G012550
- Soltu.DM.12G007160
- Soltu.DM.12G007170
- Soltu.DM.12G010700
- Soltu.DM.12G024800
- Soltu.DM.12G024810

24 > 2 > 3 > 1 > 2 (2):
Soltu.DM.10G023440, Soltu.DM.03G034490
